Organism: Frankia casuarinae. Proteins placed by automatic annotation (unreviewed entries).

Sub-pathway: coproporphyrinogen-III from 5-aminolevulinate
Step 1 of 4: porphobilinogen synthase (EC 4.2.1.24). Genes: Francci3_0488 (Q2JFR8)
  2 5-aminolevulinate = porphobilinogen + 2 H2O + H(+) [RHEA:24064]
Step 2 of 4: hydroxymethylbilane synthase (EC 2.5.1.61). Genes: hemC (Francci3_0486, Q2JFS0)
  4 porphobilinogen + H2O = hydroxymethylbilane + 4 NH4(+) [RHEA:13185]

Pathway: protoporphyrin-IX biosynthesis (porphyrin-containing compound metabolism) in Frankia casuarinae.
